Mycolic acid biosynthesis - Corynebacterium ammoniagenes
KEGG pathway camg00074
Organism: Corynebacterium ammoniagenes (Prokaryotes > Bacteria > Actinomycetota > Corynebacterium)
The steps and any description are KEGG's general ones. This genome's genes are matched to them by orthology.
Class: Metabolism > Lipid metabolism

[Mycolic acid biosynthesis, meromycolic acid + alpha-carboxyacyl-CoA + trehalose => TMM => TDM/mAGP/GMM (module M00887, complete in this genome)]
Step 1: Very-long-chain acyl-CoA => Very-long-chain alpha-carboxyacyl-CoA. ATP + Very-long-chain acyl-CoA + HCO3- <=> ADP + Orthophosphate + Very-long-chain alpha-carboxyacyl-CoA (R13256, EC 6.4.1.-). Catalysed by acetyl-CoA/propionyl-CoA/long-chain acyl-CoA carboxylase, biotin carboxylase, biotin carboxyl carrier protein: CAMM_03205, CAMM_11950; long-chain acyl-CoA carboxylase carboxyl transferase subunit: CAMM_11835; propionyl-CoA/long-chain acyl-CoA carboxylase carboxyl transferase subunit: CAMM_03270, CAMM_03275; acyl-CoA carboxylase epsilon subunit: CAMM_03265.
Step 2: New starting compound: Meromycolic acid => Meromycoloyl-[acp Pks13]. ATP + Meromycolic acid + Acyl-carrier protein <=> AMP + Diphosphate + Meromycoloyl-[acp Pks13] (R13274, EC 6.2.1.-). Catalysed by fatty acyl-AMP ligase FadD32: CAMM_11845.
Step 3: Meromycoloyl-[acp Pks13] + Very-long-chain alpha-carboxyacyl-CoA + alpha,alpha-Trehalose => Trehalose mycolic-beta-ketoester. Meromycoloyl-[acp] + Very-long-chain alpha-carboxyacyl-CoA + alpha,alpha-Trehalose <=> Trehalose mycolic-beta-ketoester + CoA + CO2 + Acyl-carrier protein (R13275). Catalysed by polyketide synthase 13: CAMM_11840.
Step 4: Trehalose mycolic-beta-ketoester => Trehalose monomycolate. Trehalose monomycolate + NADP+ <=> Trehalose mycolic-beta-ketoester + NADPH + H+ (R13276). Catalysed by mycolic acid reductase: CAMM_10400.
Step 5: Trehalose monomycolate => Trehalose dimycolate. 2 Trehalose monomycolate <=> alpha,alpha-Trehalose + Trehalose dimycolate (R13277, EC 2.3.1.122). Catalysed by diacylglycerol O-acyltransferase / trehalose O-mycolyltransferase / mycolyltransferase Ag85: CAMM_11865.
Step 6: From the product of step 4: Trehalose monomycolate => mAGP. Trehalose monomycolate + AGP <=> alpha,alpha-Trehalose + mAGP (R13278, EC 2.3.1.-). Catalysed by diacylglycerol O-acyltransferase / trehalose O-mycolyltransferase / mycolyltransferase Ag85: CAMM_11865.
Step 7: From the product of step 4: Trehalose monomycolate + D-Glucose => Glucose monomycolate. Trehalose monomycolate + D-Glucose <=> alpha,alpha-Trehalose + Glucose monomycolate (R13280, EC 2.3.1.-). Catalysed by diacylglycerol O-acyltransferase / trehalose O-mycolyltransferase / mycolyltransferase Ag85: CAMM_11865.

[Further reactions]
* Acetyl-CoA => Malonyl-CoA. ATP + Acetyl-CoA + HCO3- <=> ADP + Orthophosphate + Malonyl-CoA (R00742, EC 6.4.1.2). Catalysed by acetyl-CoA/propionyl-CoA/long-chain acyl-CoA carboxylase, biotin carboxylase, biotin carboxyl carrier protein: CAMM_03205, CAMM_11950.
* Malonyl-CoA + Acyl-carrier protein => Malonyl-[acyl-carrier protein]. Malonyl-CoA + Acyl-carrier protein <=> CoA + Malonyl-[acyl-carrier protein] (R01626, EC 2.3.1.-). Catalysed by fatty acid synthase, bacteria type: CAMM_01925, CAMM_10480.
* Apo-[acyl-carrier protein] => Acyl-carrier protein. CoA + Apo-[acyl-carrier protein] <=> Adenosine 3',5'-bisphosphate + Acyl-carrier protein (R01625, EC 2.7.8.7). Catalysed by holo-[acyl-carrier protein] synthase: CAMM_10475; enterobactin synthetase component D / holo-[acyl-carrier protein] synthase: CAMM_05735.

[Other genes on the map]
* CAMM_04565: acyl carrier protein [K02078]

[Modules complete in this genome]
* Mycolic acid biosynthesis, meromycolic acid + alpha-carboxyacyl-CoA + trehalose => TMM => TDM/mAGP/GMM (M00887)
